Glycerophospholipid metabolism in Roseovarius faecimaris

Class: Membrane lipid metabolism. Proteins placed by automatic annotation (unreviewed entries).

Member: glycerol-3-phosphate dehydrogenase [NAD(P)(+)] (EC 1.1.1.94); glycerol-3-phosphate dehydrogenase (NAD(+)) (EC 1.1.1.8). Genes: gpsA (EI983_18675, A0A6I6IXK3)
  sn-glycerol 3-phosphate + NAD(+) = dihydroxyacetone phosphate + NADH + H(+) [RHEA:11092]
  sn-glycerol 3-phosphate + NADP(+) = dihydroxyacetone phosphate + NADPH + H(+) [RHEA:11096]
